One subsystem of EMBL GEMs Moraxella atlantae NBRC 14588, a genome-scale metabolic model of Moraxella atlantae NBRC 14588: 12 reactions and 12 genes.
The model file names no subsystems; reactions are grouped by the subsystem or pathway that their identifiers have in BiGG, VMH, KEGG or MetaCyc, so a group may be only a fragment of its pathway.

reaction | equation | compartment | EC | gene rule | PMID
Aspartate-semialdehyde dehydrogenase | L-Aspartate 4-semialdehyde + NADP+ + Phosphate ⇌ 4-Phospho-L-aspartate + H+ + NADPH | cytosol | 1.2.1.11 | WP_067057817.1 | -
Aspartate kinase | L-Aspartate + ATP ⇌ 4-Phospho-L-aspartate + ADP | cytosol | 2.7.2.4 | WP_067054891.1 | -
L-allo-threonine dehydrogenase | L-Allo-threonine + NADP+ ⇌ L-2-Amino-3-oxobutanoate + H+ + NADPH | cytosol | 1.1.1.381 | WP_067058487.1 | -
Dihydrodipicolinate synthase | L-Aspartate 4-semialdehyde + Pyruvate → 2,3-Dihydrodipicolinate + H+ + 2 H2O | cytosol | - | WP_067058005.1 | -
Dihydrodipicolinate reductase (NADPH) | 2,3-Dihydrodipicolinate + H+ + NADPH → NADP+ + 2,3,4,5-Tetrahydrodipicolinate | cytosol | 1.3.1.26 | WP_067056903.1 | -
Tetrahydrodipicolinate succinylase | H2O + Succinyl-CoA + 2,3,4,5-Tetrahydrodipicolinate → CoA + N-Succinyl-2-L-amino-6-oxoheptanedioate | cytosol | 2.3.1.117 | WP_067054731.1 | -
Succinyldiaminopimelate transaminase | 2-Oxoglutarate + N-Succinyl-LL-2,6-diaminoheptanedioate ⇌ L-Glutamate + N-Succinyl-2-L-amino-6-oxoheptanedioate | cytosol | 2.6.1.17 | WP_067054851.1 or WP_067058009.1 | -
Homoserine kinase | ATP + L-Homoserine → ADP + H+ + O-Phospho-L-homoserine | cytosol | 2.7.1.39 | WP_067058035.1 | -
Threonine synthase | H2O + O-Phospho-L-homoserine → Phosphate + L-Threonine | cytosol | 4.2.3.1 | WP_067056920.1 | -
Succinyl-diaminopimelate desuccinylase | H2O + N-Succinyl-LL-2,6-diaminoheptanedioate → LL-2,6-Diaminoheptanedioate + Succinate | cytosol | 3.5.1.18 | WP_067055286.1 | -
Diaminopimelate epimerase | LL-2,6-Diaminoheptanedioate ⇌ Meso-2,6-Diaminoheptanedioate | cytosol | 5.1.1.7 | - | -
Diaminopimelate decarboxylase | Meso-2,6-Diaminoheptanedioate + H+ → CO2 + L-Lysine | cytosol | 4.1.1.20 | WP_067059065.1 | -

Genes: WP_067057817.1, WP_067054891.1, WP_067058487.1, WP_067059065.1, WP_067056903.1, WP_067058005.1, WP_067058035.1, WP_067055286.1, WP_067054851.1, WP_067058009.1, WP_067054731.1, WP_067056920.1

Subsystem: Threonine and Lysine Metabolism